Fatty acid biosynthesis in Cylicostephanus goldi

Class: Lipid metabolism. Proteins placed by automatic annotation (unreviewed entries).

Member: very-long-chain 3-oxoacyl-CoA synthase (EC 2.3.1.199). Genes: CGOC_LOCUS4236 (A0A3P6RQ47), CGOC_LOCUS6494 (A0A3P6SAK3), CGOC_LOCUS5889 (A0A3P6TJ83), CGOC_LOCUS9266 (A0A3P7MFI7), CGOC_LOCUS11161 (A0A3P7MYE3), CGOC_LOCUS11254 (A0A3P7QGI4)
  a very-long-chain acyl-CoA + malonyl-CoA + H(+) = a very-long-chain 3-oxoacyl-CoA + CO2 + CoA [RHEA:32727]
Member: very-long-chain (3R)-3-hydroxyacyl-CoA dehydratase (EC 4.2.1.134). Genes: CGOC_LOCUS178 (A0A3P6RFZ2)
  a very-long-chain (3R)-3-hydroxyacyl-CoA = a very-long-chain (2E)-enoyl-CoA + H2O [RHEA:45812]
Other members. Genes: CGOC_LOCUS36 (A0A3P6Q8D1), CGOC_LOCUS2343 (A0A3P6RBH7), CGOC_LOCUS13 (A0A3P6RE86)
